A pathway in Pan troglodytes.

How the pathway is wired:
- Glycerophospholipids => Arachidonic acid (catalysed by (PLA2G5, PLA2G6, PLA2G4A, PLA2G4B))
- Arachidonic acid => 15(R)-HETE (catalysed by (PTGS1, AAS); PMID 18761324)
- Arachidonic acid => 11-HETE (catalysed by (PTGS1, PTGS2), (PTGS1, AAS); PMID 18761324)
- Arachidonic acid => 15(S)-HETE (catalysed by (PTGS1, AAS); PMID 18761324)
- Arachidonic acid => PGG2 (catalysed by (PTGS1, PTGS2); Rhea 42597; EC:1.14.99.1)
- PGG2 => PGH2 (catalysed by (PTGS1, PTGS2); Rhea 42601; EC:1.14.99.1)
- PGH2 -> 12S-HHTrE (catalysed by TBXAS1)
- PGH2 -> TXA2 (catalysed by TBXAS1; PMID 26139350)
- PGH2 => PGI2 (catalysed by PTGIS; Rhea 23581; EC:5.3.99.4; PMID 26139350)
- PGH2 => PGD2 (catalysed by PTGDS)
- PGH2 => PGF2a (catalysed by PRXL2B; PMID 26139350)
- PGH2 => PGF2a (catalysed by AKR1B1)
- PGH2 => PGE2 (catalysed by PTGES; Rhea 12894; EC:5.3.99.3; PMID 26139350)
- TXA2 stimulates TBXA2R (PMID 26139350)
- TXA2 -> TXB2
- TXB2 -> 11-dehydro-TXB2 (catalysed by Txdh)
- PGI2 -> 6-keto-PGF1alpha
- PGI2 stimulates PPARD (PMID 26139350)
- PGI2 stimulates PTGIR (PMID 26139350)
- 6-keto-PGF1alpha -> 6-keto-PGE1
- PGD2 => 15-deoxy-delta-12-PGD2 (PMID 26139350)
- PGD2 => PGJ2
- PGD2 stimulates PTGDR (PMID 26139350)
- PGD2 stimulates PTGDR2 (PMID 26139350)
- PGD2 -> Dinor-PGD2 (catalysed by (ACOX1, ACOX2, ACOX3, ACAA1, EHHADH))
- PGD2 -> 15-keto-PGD2 (catalysed by HPGD)
- PGD2 -> 20-hydroxy-PGD2 (catalysed by (CYP4A11, CYP4A22, CYP4F12, CYP4F2))
- 15-deoxy-delta-12-PGD2 stimulates PPARG (PMID 26139350)
- PGJ2 => delta-12-PGJ2
- delta-12-PGJ2 -> 15-deoxy-delta-12-PGJ2
- Dinor-PGD2 -> Tetranor-PGD2 (catalysed by (ACOX1, ACOX2, ACOX3, ACAA1, EHHADH))
- 15-keto-PGD2 -> 13,14-dihydro- 15-keto-PGD2 (catalysed by (PTGR1, PTGR2))
- PGF2a stimulates PTGFR (PMID 26139350)
- PGF2a -> 15-keto-PGF2a (catalysed by HPGD)
- PGF2a -> Dinor-PGF2a (catalysed by (ACOX1, ACOX2, ACOX3, ACAA1, EHHADH))
- PGF2a -> 20-hydroxy-PGF2a (catalysed by (CYP4A11, CYP4A22, CYP4F12, CYP4F2))
- 15-keto-PGF2a -> 13,14-dihydro- 15-keto-PGF2a
- Dinor-PGF2a -> Tetranor-PGF2a (catalysed by (ACOX1, ACOX2, ACOX3, ACAA1, EHHADH))
- PGE2 -> PGA2
- PGE2 -> Dinor-PGE2 (catalysed by (ACOX1, ACOX2, ACOX3, ACAA1, EHHADH))
- PGE2 -> 15-keto-PGE2 (catalysed by HPGD; PMID 26139350)
- PGE2 => 20-hydroxy-PGE2 (catalysed by (CYP4A11, CYP4A22, CYP4F12, CYP4F2); Rhea 52489)
- PGA2 -> 15-deoxy-PGA2
- PGA2 -> PGB2
- Dinor-PGE2 -> Tetranor-PGE2 (catalysed by (ACOX1, ACOX2, ACOX3, ACAA1, EHHADH))
- 15-keto-PGE2 stimulates PPARG (PMID 26139350)
- 15-keto-PGE2 => 13,14-dihydro- 15-keto-PGE2 (catalysed by (PTGR1, PTGR2); Rhea 11914; EC:1.3.1.48)
- PTGES stimulates PRXL2B (PMID 26139350)
- PTGDS stimulates PRXL2B (PMID 26139350)

Members (31): PTGIS, PLA2G5, PPARD, PLA2G6, PLA2G4A, PLA2G4B, PTGS1, PTGS2, PTGES, PTGDS, AKR1B1, TBXAS1, PTGR1, PTGR2, HPGD, CYP4A11, CYP4A22, CYP4F12, CYP4F2, ACOX1, ACOX2, ACOX3, ACAA1, EHHADH, PTGIR, PPARG, PRXL2B, PTGFR, PTGDR, PTGDR2, TBXA2R

Compounds: Glycerophospholipids, Arachidonic acid, PGG2, PGH2, PGE2, PGF2a, PGD2, PGJ2, delta-12-PGJ2, 15-deoxy-delta-12-PGD2, 11-HETE, PGI2, 6-keto-PGF1alpha, 6-keto-PGE1, PGA2, PGB2, 15-deoxy-PGA2, Dinor-PGE2, Tetranor-PGE2, Dinor-PGF2a, Tetranor-PGF2a, Dinor-PGD2, Tetranor-PGD2, 20-hydroxy-PGE2, 20-hydroxy-PGF2a, 20-hydroxy-PGD2, 15-deoxy-delta-12-PGJ2, TXA2, TXB2, 11-dehydro-TXB2, 12S-HHTrE, 15-keto-PGE2, 15-keto-PGF2a, 15-keto-PGD2, 13,14-dihydro- 15-keto-PGE2, 13,14-dihydro- 15-keto-PGF2a, 13,14-dihydro- 15-keto-PGD2, 15(S)-HETE, 15(R)-HETE

Pathway name: Eicosanoid metabolism via cyclooxygenases (COX)
Pan troglodytes pathway, WikiPathways WP4719
This pathway was inferred from Mus musculus pathway [WP4347_106328.gpml] with a 87.0% conversion rate.
Classified as: inflammatory response pathway; eicosanoid biosynthetic pathway; arachidonic acid metabolic pathway; cyclooxygenase mediated pathway of arachidonic acid metabolism; eicosanoid metabolic pathway; eicosanoid signaling pathway; eicosanoid signaling pathway via peroxisome proliferator-activated receptor gamma

This pathway is inspired by the Lipidmaps>Eicosanoids Pathway expended pathway display and extended with the top left side of Figure 1 from Dennis and Norris 2015.
Eicosanoids are a large group of compounds metabolised from arachidonic acid (AA), either via cyclooxygenases (COX) WP4347, lipooxygenases(LOX) WP4348, or cytochrome P450 monooxygenases (CYP) WP4349.
This pathway visualizes the first route, via COX, where additonal colours have been used to visualise which conversions are being performed by the same enzymes.
Green and orange boxes represent receptors, where the orange colour depicts peroxisome-proliferator activating receptors (PPARs) potentially activated by the eicosanoids.

Notes on components:
- PPARD: AKA Peroxisome proliferator-activated receptor delta
- PTGIR: AKA Prostacyclin receptor, prostaglandin I2 receptor or just IP [https://en.wikipedia.org/wiki/Prostacyclin_receptor]
- PPARG: AKA Peroxisome proliferator-activated receptor gamma
- PTGFR: AKA Prostaglandin F receptor (FP) [https://en.wikipedia.org/wiki/Prostaglandin_F_receptor]
- PTGDR: AKA Prostaglandin D2 receptor 1 (DP1) [https://en.wikipedia.org/wiki/Prostaglandin_DP1_receptor]
- PTGDR2: AKA Prostaglandin D2 receptor 2 (DP2 or CRTH2) [https://en.wikipedia.org/wiki/Prostaglandin_DP2_receptor]
- TBXA2R: AKA thromboxane receptor (TP) also known as the prostanoid TP receptor [https://en.wikipedia.org/wiki/Thromboxane_receptor]
Literature for components:
- PTGIS: PMID 26139350
- PPARD: PMID 26139350
- Arachidonic acid: PMID 18761324, 26139350
- PGE2: PMID 26139350
- PGF2a: PMID 26139350
- PGD2: PMID 26139350
- 15-deoxy-delta-12-PGD2: PMID 26139350
- PTGDS: PMID 26139350
- 11-HETE: PMID 18761324
- PGI2: PMID 26139350
- 20-hydroxy-PGE2: PMID 18761324
- TXA2: PMID 26139350
- TBXAS1: PMID 26139350
- 15-keto-PGE2: PMID 26139350
- HPGD: PMID 26139350
- PTGIR: PMID 26139350
- PPARG: PMID 26139350
- PRXL2B: PMID 26139350
- PTGFR: PMID 26139350
- PTGDR: PMID 26139350
- PTGDR2: PMID 26139350
- TBXA2R: PMID 26139350
- PTGS1: PMID 18761324
- 15(S)-HETE: PMID 18761324
- 15(R)-HETE: PMID 18761324
- AAS: PMID 18761324
References:
- Moreno JJ (2009) New aspects of the role of hydroxyeicosatetraenoicacids in cell growth and cancer development. Biochem Pharmacol. PMID 18761324
- Dennis EA et al. (2015) Eicosanoid storm in infection and inflammation. Nat Rev Immunol. PMID 26139350
- Dennis EA et al. (2010) A mouse macrophage lipidome. J Biol Chem. PMID 20923771